Adenosylcobalamin biosynthesis in Tenuifilum thalassicum

Class: Cofactor biosynthesis. Proteins placed by automatic annotation (unreviewed entries).

Sub-pathway: adenosylcobalamin from cob(II)yrinate a,c-diamide
Step 2 of 7: corrinoid adenosyltransferase (EC 2.5.1.17). Genes: FHG85_03835 (A0A7D3XK30)
  2 cob(II)alamin + reduced [electron-transfer flavoprotein] + 2 ATP = 2 adenosylcob(III)alamin + 2 triphosphate + oxidized [electron-transfer flavoprotein] + 3 H(+) [RHEA:28671]
  2 cob(II)yrinate a,c diamide + reduced [electron-transfer flavoprotein] + 2 ATP = 2 adenosylcob(III)yrinate a,c-diamide + 2 triphosphate + oxidized [electron-transfer flavoprotein] + 3 H(+) [RHEA:11528]
